Carbon fixation pathways in prokaryotes - Rickettsia massiliae MTU5
KEGG pathway rms00720
Organism: Rickettsia massiliae MTU5 (Prokaryotes > Bacteria > Alphaproteobacteria > Rickettsia)
Derived from the reference map by orthology, which does not show that the pathway is active here.
Class: Metabolism > Energy metabolism

[Reductive citrate cycle (Arnon-Buchanan cycle) (module M00173, partly present)]
Step 1: Acetyl-CoA => Pyruvate. Reaction R01196 or R10866. No gene is listed for this step.
Step 2: Pyruvate => Phosphoenolpyruvate. ATP + Pyruvate + Orthophosphate <=> AMP + Phosphoenolpyruvate + Diphosphate (R00206, EC 2.7.9.1). Catalysed by pyruvate, orthophosphate dikinase: ppdK (RMA_0683).
Step 3: Phosphoenolpyruvate => Oxaloacetate. Reaction R00345. No gene is listed for this step.
Step 4: Oxaloacetate => (S)-Malate. (S)-Malate + NAD+ <=> Oxaloacetate + NADH + H+ (R00342, EC 1.1.1.37). Catalysed by malate dehydrogenase: mdh (RMA_0536).
Step 5: (S)-Malate <=> Fumarate. (S)-Malate <=> Fumarate + H2O (R01082, EC 4.2.1.2). Catalysed by fumarate hydratase, class II: fumC (RMA_1045).
Step 6: Fumarate <=> Succinate. Quinone + Succinate <=> Hydroquinone + Fumarate (R02164, EC 1.3.5.1). Catalysed by succinate dehydrogenase flavoprotein subunit: sdhA (RMA_0178); succinate dehydrogenase iron-sulfur subunit: sdhB (RMA_0075); succinate dehydrogenase cytochrome b subunit: sdhC (RMA_0176); succinate dehydrogenase membrane anchor subunit: sdhD (RMA_0177).
Step 7: Succinate => Succinyl-CoA. ATP + Succinate + CoA <=> ADP + Orthophosphate + Succinyl-CoA (R00405, EC 6.2.1.5). Catalysed by succinyl-CoA synthetase alpha subunit: sucD (RMA_0613); succinyl-CoA synthetase beta subunit: sucC (RMA_0614).
Step 8: Succinyl-CoA => 2-Oxoglutarate. Reaction R01197. No gene is listed for this step.
Step 9: 2-Oxoglutarate => Isocitrate. Isocitrate + NADP+ <=> 2-Oxoglutarate + CO2 + NADPH + H+ (R00267, EC 1.1.1.42). Catalysed by isocitrate dehydrogenase: icd (RMA_0358).
Step 10: Isocitrate => cis-Aconitate. Isocitrate <=> cis-Aconitate + H2O (R01900, EC 4.2.1.3). Catalysed by aconitate hydratase A / 2-methylisocitrate dehydratase: acnA (RMA_1250).
Step 11: cis-Aconitate => Citrate. Citrate <=> cis-Aconitate + H2O (R01325, EC 4.2.1.3). Catalysed by aconitate hydratase A / 2-methylisocitrate dehydratase: acnA.
Step 12: Citrate => (3S)-Citryl-CoA. Reaction R01322. No gene is listed for this step.
Step 13: (3S)-Citryl-CoA => Oxaloacetate + Acetyl-CoA. Reaction R00354. No gene is listed for this step.

[Further reactions]
  10-Formyltetrahydrofolate => 5,10-Methenyltetrahydrofolate. 5,10-Methenyltetrahydrofolate + H2O <=> 10-Formyltetrahydrofolate + H+ (R01655, EC 3.5.4.9). Catalysed by methylenetetrahydrofolate dehydrogenase (NADP+) / methenyltetrahydrofolate cyclohydrolase: folD (RMA_0646).
  5,10-Methenyltetrahydrofolate => 5,10-Methylenetetrahydrofolate. 5,10-Methylenetetrahydrofolate + NADP+ <=> 5,10-Methenyltetrahydrofolate + NADPH (R01220, EC 1.5.1.5). Catalysed by methylenetetrahydrofolate dehydrogenase (NADP+) / methenyltetrahydrofolate cyclohydrolase: folD.
